L-methionine biosynthesis via de novo pathway in Saccharicrinis carchari

Class: Amino-acid biosynthesis. Proteins placed by automatic annotation (unreviewed entries).

Sub-pathway: L-homoserine from L-aspartate
Step 1 of 3: aspartate kinase (EC 2.7.2.4). Genes: SAMN06265379_103143 (A0A521CH83), SAMN06265379_103371 (A0A521CPQ2), SAMN06265379_110136 (A0A521ETK5)
  L-aspartate + ATP = 4-phospho-L-aspartate + ADP [RHEA:23776]
Step 1 of 3: aspartate kinase (EC 2.7.2.4); homoserine dehydrogenase (EC 1.1.1.3). Genes: SAMN06265379_101414 (A0A521AUM0)
  L-aspartate + ATP = 4-phospho-L-aspartate + ADP [RHEA:23776]
  L-homoserine + NAD(+) = L-aspartate 4-semialdehyde + NADH + H(+) [RHEA:15757]
  L-homoserine + NADP(+) = L-aspartate 4-semialdehyde + NADPH + H(+) [RHEA:15761]
Step 2 of 3: aspartate-semialdehyde dehydrogenase (EC 1.2.1.11). Genes: asd (SAMN06265379_10310, A0A521CD31)
  L-aspartate 4-semialdehyde + phosphate + NADP(+) = 4-phospho-L-aspartate + NADPH + H(+) [RHEA:24284]
Step 3 of 3: homoserine dehydrogenase (EC 1.1.1.3). Genes: SAMN06265379_103259 (A0A521CLE9)
  L-homoserine + NADP(+) = L-aspartate 4-semialdehyde + NADPH + H(+) [RHEA:15761]

Sub-pathway: L-methionine from L-homocysteine (MetH route)
Step 1 of 1: methionine synthase (EC 2.1.1.13). Genes: SAMN06265379_105227 (A0A521DIB0)
  (6S)-5-methyl-5,6,7,8-tetrahydrofolate + L-homocysteine = (6S)-5,6,7,8-tetrahydrofolate + L-methionine [RHEA:11172]

Sub-pathway: O-acetyl-L-homoserine from L-homoserine
Step 1 of 1: homoserine O-acetyltransferase (EC 2.3.1.31). Genes: metAA (SAMN06265379_11338, A0A521F1S6)
  L-homoserine + acetyl-CoA = O-acetyl-L-homoserine + CoA [RHEA:13701]
